GDP-alpha-D-mannose biosynthesis in Pseudomonas mosselii

Class: Nucleotide-sugar biosynthesis. Proteins placed by automatic annotation (unreviewed entries).

Sub-pathway: GDP-alpha-D-mannose from alpha-D-mannose 1-phosphate (GTP route)
Step 1 of 1: mannose-1-phosphate guanylyltransferase (EC 2.7.7.13); mannose-6-phosphate isomerase (EC 5.3.1.8). Genes: FEM01_12760 (A0A5R8Z5S0)
  alpha-D-mannose 1-phosphate + GTP + H(+) = GDP-alpha-D-mannose + diphosphate [RHEA:15229]
  D-mannose 6-phosphate = D-fructose 6-phosphate [RHEA:12356]
